A KEGG organism pathway
Organism: Rosistilla carotiformis (Prokaryotes > Bacteria > Planctomycetota > Rosistilla)
Projected from a reference pathway through KEGG orthologs, so not all of it need apply to this organism.
Only part of this genome's gene assignments is listed here.

Reaction sequence 1:
Step 1: Phosphoenolpyruvate + CO2 => Oxaloacetate. Orthophosphate + Oxaloacetate <=> H2O + Phosphoenolpyruvate + CO2 (R00345, EC 4.1.1.31). Catalysed by phosphoenolpyruvate carboxylase: ppc (Poly24_29970).
Step 2: Oxaloacetate => (S)-Malate. (S)-Malate + NAD+ <=> Oxaloacetate + NADH + H+ (R00342, EC 1.1.1.37). Catalysed by malate dehydrogenase: mdh (Poly24_07280).

Reaction sequence 2 (genes listed for only part of it):
Step 1: CO2 + D-Ribulose 1,5-bisphosphate => 3-Phospho-D-glycerate. Reaction R00024.
Step 2: 3-Phospho-D-glycerate => 3-Phospho-D-glyceroyl phosphate. ATP + 3-Phospho-D-glycerate <=> ADP + 3-Phospho-D-glyceroyl phosphate (R01512, EC 2.7.2.3). Catalysed by phosphoglycerate kinase: pgk (Poly24_22280).
Step 3: 3-Phospho-D-glyceroyl phosphate => D-Glyceraldehyde 3-phosphate. D-Glyceraldehyde 3-phosphate + Orthophosphate + NAD+ <=> 3-Phospho-D-glyceroyl phosphate + NADH + H+ (R01061, EC 1.2.1.12). Catalysed by glyceraldehyde 3-phosphate dehydrogenase (phosphorylating): gapA (Poly24_38140).
Step 4: D-Glyceraldehyde 3-phosphate <=> Glycerone phosphate (R01015, EC 5.3.1.1). Catalysed by triosephosphate isomerase (TIM): Poly24_21710.
Step 5: D-Glyceraldehyde 3-phosphate + Glycerone phosphate => D-Fructose 1,6-bisphosphate. D-Fructose 1,6-bisphosphate <=> Glycerone phosphate + D-Glyceraldehyde 3-phosphate (R01068, EC 4.1.2.13). Catalysed by fructose-bisphosphate aldolase, class II: fbaA (Poly24_20430).
Step 6: D-Fructose 1,6-bisphosphate => D-Fructose 6-phosphate. Reaction R00762.
Step 7: D-Fructose 6-phosphate + D-Glyceraldehyde 3-phosphate <=> D-Erythrose 4-phosphate + D-Xylulose 5-phosphate (R01067, EC 2.2.1.1). Catalysed by transketolase: tktB (Poly24_11840), tkt (Poly24_33010).
Step 8: D-Erythrose 4-phosphate + Glycerone phosphate => Sedoheptulose 1,7-bisphosphate. Sedoheptulose 1,7-bisphosphate <=> Glycerone phosphate + D-Erythrose 4-phosphate (R01829, EC 4.1.2.13). Catalysed by fructose-bisphosphate aldolase, class II: fbaA.
Step 9: From the product of step 7: D-Erythrose 4-phosphate + D-Fructose 6-phosphate => Sedoheptulose 7-phosphate + D-Glyceraldehyde 3-phosphate. Sedoheptulose 7-phosphate + D-Glyceraldehyde 3-phosphate <=> D-Erythrose 4-phosphate + D-Fructose 6-phosphate (R08575, EC 2.2.1.2). Catalysed by transaldolase: tal_1 (Poly24_11860), tal_2 (Poly24_47090).
Step 10: From the product of step 8: Sedoheptulose 1,7-bisphosphate => Sedoheptulose 7-phosphate. Reaction R01845.
Step 11: Sedoheptulose 7-phosphate + D-Glyceraldehyde 3-phosphate <=> D-Ribose 5-phosphate + D-Xylulose 5-phosphate (R01641, EC 2.2.1.1). Catalysed by transketolase: tktB, tkt.
Step 12: D-Ribose 5-phosphate <=> D-Ribulose 5-phosphate (R01056, EC 5.3.1.6). Catalysed by ribose 5-phosphate isomerase B: rpiB (Poly24_16040), ywlF (Poly24_47830).
Step 13: From the product of step 11: D-Xylulose 5-phosphate => D-Ribulose 5-phosphate. D-Ribulose 5-phosphate <=> D-Xylulose 5-phosphate (R01529, EC 5.1.3.1). Catalysed by ribulose-phosphate 3-epimerase: rpe_2 (Poly24_46280).
Step 14: D-Ribulose 5-phosphate => D-Ribulose 1,5-bisphosphate. Reaction R01523.

Further reactions:
  Pyruvate => Phosphoenolpyruvate. ATP + Pyruvate + Orthophosphate <=> AMP + Phosphoenolpyruvate + Diphosphate (R00206, EC 2.7.9.1). Catalysed by pyruvate, orthophosphate dikinase: ppdK (Poly24_24110).
  Oxaloacetate => Phosphoenolpyruvate. ATP + Oxaloacetate <=> ADP + Phosphoenolpyruvate + CO2 (R00341, EC 4.1.1.49). Catalysed by phosphoenolpyruvate carboxykinase (ATP): pckA (Poly24_22680).

Name of this pathway: Carbon fixation in photosynthetic organisms - Rosistilla carotiformis
KEGG pathway rcf00710
Class: Metabolism > Energy metabolism

Modules complete in this genome:
  CAM (Crassulacean acid metabolism), dark (M00168)
